Thiamine biosynthesis in Humibacter BT305

Genome GCA_003347035.1 (Actinomycetota); 5 of 11 orthologous groups present.

- ThiD, Hydroxymethylpyrimidine/phosphomethylpyrimidine kinase (COG0351; EC 2.7.1.49;EC 2.7.4.7): DVJ78_16535 (AXH37423.1, 500 aa)
  4-amino-5-hydroxymethyl-2-methylpyrimidine + ATP = 4-amino-2-methyl-5-(phosphooxymethyl)pyrimidine + ADP + H(+); 4-amino-2-methyl-5-(phosphooxymethyl)pyrimidine + ATP = 4-amino-2-methyl-5-(diphosphooxymethyl)pyrimidine + ADP
- ThiE, Thiamine monophosphate synthase (COG0352; EC 2.5.1.3): DVJ78_16540 (AXH36804.1, 217 aa)
  (1) 2-[(2R,5Z)-2-carboxy-4-methylthiazol-5(2H)-ylidene]ethyl phosphate + 4-amino-2-methyl-5-(diphosphooxymethyl)pyrimidine + 2 H(+) = thiamine phosphate + CO2 + diphosphate. (2) 2-(2-carboxy-4-methylthiazol-5-yl)ethyl phosphate + 4-amino-2-methyl-5-(diphosphooxymethyl)pyrimidine + 2 H(+) = thiamine phosphate + CO2 + diphosphate. (3) 4-methyl-5-(2-phosphooxyethyl)-thiazole + 4-amino-2-methyl-5-(diphosphooxymethyl)pyrimidine + H(+) = thiamine phosphate + diphosphate
- ThiH, 2-iminoacetate synthase ThiH (COG1060; EC 4.1.99.19): DVJ78_07475 (AXH35264.1, 806 aa)
  L-tyrosine + S-adenosyl-L-methionine + NADPH = 2-iminoacetate + 4-methylphenol + 5'-deoxyadenosine + L-methionine + NADP(+)
- ThiL, Thiamine monophosphate kinase (COG0611; EC 2.7.4.16): DVJ78_08925 (AXH35513.1, 386 aa)
  thiamine phosphate + ATP = thiamine diphosphate + ADP
- ThiM, Hydroxyethylthiazole kinase (COG2145; EC 2.7.1.50): DVJ78_16545 (AXH37424.1, 269 aa)
  5-(2-hydroxyethyl)-4-methylthiazole + ATP = 4-methyl-5-(2-phosphooxyethyl)-thiazole + ADP + H(+)
Not found in this genome: ThiC (COG0422), ThiS (COG2104), ThiI (COG0301), ThiG (COG2022), ThiN (COG1564), ThiR (COG1992)
